TRNA-queuosine biosynthesis in Flagellimonas hadalis

Class: tRNA modification. Proteins placed by automatic annotation (unreviewed entries).

Member: tRNA-guanosine(34) preQ1 transglycosylase (EC 2.4.2.29). Genes: tgt (FOT42_015680, A0A5N5IRE9)
  7-aminomethyl-7-carbaguanine + guanosine(34) in tRNA = 7-aminomethyl-7-carbaguanosine(34) in tRNA + guanine [RHEA:24104]
Member: S-adenosylmethionine:tRNA ribosyltransferase-isomerase (EC 2.4.99.17). Genes: queA (FOT42_006420, A0A5N5IUI6)
  7-aminomethyl-7-carbaguanosine(34) in tRNA + S-adenosyl-L-methionine = epoxyqueuosine(34) in tRNA + adenine + L-methionine + 2 H(+) [RHEA:32155]
Member: epoxyqueuosine reductase (EC 1.17.99.6). Genes: queG (FOT42_007095, A0A5N5IW13)
  epoxyqueuosine(34) in tRNA + AH2 = queuosine(34) in tRNA + A + H2O [RHEA:32159]
